KIN: predicted functional interactions
Reactome functional interaction network. Organism: Homo sapiens.

- KIN has a predicted functional interaction (classifier score) with CDC40 (0.89), SNRPD3 (0.89), XAB2 (0.91).